Dimethylallyl diphosphate biosynthesis in Stenotrophomonas koreensis

Class: Isoprenoid biosynthesis. Proteins placed by automatic annotation (unreviewed entries).

Sub-pathway: dimethylallyl diphosphate from (2E)-4-hydroxy-3-methylbutenyl diphosphate
Step 1 of 1: 4-hydroxy-3-methylbut-2-enyl diphosphate reductase (EC 1.17.7.4). Genes: ispH (ABB25_02695, A0A0R0BRW9)
  isopentenyl diphosphate + 2 oxidized [2Fe-2S]-[ferredoxin] + H2O = (2E)-4-hydroxy-3-methylbut-2-enyl diphosphate + 2 reduced [2Fe-2S]-[ferredoxin] + 2 H(+) [RHEA:24488]
  dimethylallyl diphosphate + 2 oxidized [2Fe-2S]-[ferredoxin] + H2O = (2E)-4-hydroxy-3-methylbut-2-enyl diphosphate + 2 reduced [2Fe-2S]-[ferredoxin] + 2 H(+) [RHEA:24825]
